Organism: Dickeya poaceiphila. Proteins placed by automatic annotation (unreviewed entries).

Sub-pathway: agmatine from L-arginine
Step 1 of 1: arginine decarboxylase (EC 4.1.1.19). Genes: speA (Dpoa569_0000529, A0A5B8I205)
  L-arginine + H(+) = agmatine + CO2 [RHEA:17641]

Pathway: agmatine biosynthesis (amine and polyamine biosynthesis) in Dickeya poaceiphila.
